Vitamin B6 metabolism - Ornithorhynchus anatinus (platypus)
KEGG pathway oaa00750
Organism: Ornithorhynchus anatinus (platypus) (Eukaryotes > Animals > Mammals > Monotremata)
The steps and any description are KEGG's general ones. This genome's genes are matched to them by orthology.
Class: Metabolism > Metabolism of cofactors and vitamins

## Reactions
  2-Oxo-3-hydroxy-4-phosphobutanoate <=> O-Phospho-4-hydroxy-L-threonine. O-Phospho-4-hydroxy-L-threonine + 2-Oxoglutarate <=> 2-Oxo-3-hydroxy-4-phosphobutanoate + L-Glutamate (R05085, EC 2.6.1.52). Catalysed by phosphoserine aminotransferase: PSAT1 (100084414).
  Pyridoxine phosphate => Pyridoxal phosphate. Pyridoxine phosphate + Oxygen <=> Hydrogen peroxide + Pyridoxal phosphate (R00278, EC 1.4.3.5). Catalysed by pyridoxamine 5'-phosphate oxidase: PNPO (100089870).
  Pyridoxal => Pyridoxal phosphate. ATP + Pyridoxal <=> ADP + Pyridoxal phosphate (R00174, EC 2.7.1.35). Catalysed by pyridoxine kinase: PDXK (100081183).
  Pyridoxal phosphate => Pyridoxal. Pyridoxal phosphate + H2O <=> Pyridoxal + Orthophosphate (R00173, EC 3.1.3.74). Catalysed by pyridoxal phosphatase: PDXP (100091800).
  Pyridoxal => 4-Pyridoxate. Pyridoxal + Oxygen + H2O <=> 4-Pyridoxate + Hydrogen peroxide (R01709, EC 1.2.3.1). Catalysed by aldehyde oxidase: AOX1 (100092481).
  Pyridoxine <=> Pyridoxal. Pyridoxine + Oxygen <=> Pyridoxal + Hydrogen peroxide (R01711, EC 1.4.3.5). Catalysed by pyridoxamine 5'-phosphate oxidase: PNPO.
  Pyridoxine => Pyridoxine phosphate. ATP + Pyridoxine <=> ADP + Pyridoxine phosphate (R01909, EC 2.7.1.35). Catalysed by pyridoxine kinase: PDXK.
  Pyridoxine phosphate => Pyridoxine. Pyridoxine + Orthophosphate <=> Pyridoxine phosphate + H2O (R01911, EC 3.1.3.74). Catalysed by pyridoxal phosphatase: PDXP.
  Pyridoxamine phosphate => Pyridoxal phosphate. Pyridoxamine phosphate + H2O + Oxygen <=> Pyridoxal phosphate + Ammonia + Hydrogen peroxide (R00277, EC 1.4.3.5). Catalysed by pyridoxamine 5'-phosphate oxidase: PNPO.
  Pyridoxamine <=> Pyridoxal. Pyridoxamine + H2O + Oxygen <=> Pyridoxal + Ammonia + Hydrogen peroxide (R01710, EC 1.4.3.5). Catalysed by pyridoxamine 5'-phosphate oxidase: PNPO.
  Pyridoxamine => Pyridoxamine phosphate. ATP + Pyridoxamine <=> ADP + Pyridoxamine phosphate (R02493, EC 2.7.1.35). Catalysed by pyridoxine kinase: PDXK.
  Pyridoxamine phosphate => Pyridoxamine. Pyridoxamine + Orthophosphate <=> Pyridoxamine phosphate + H2O (R02494, EC 3.1.3.74). Catalysed by pyridoxal phosphatase: PDXP.

## Compounds on the reference map, across all species
Pyridoxal phosphate; L-Glutamine; D-Ribose 5-phosphate; D-Glyceraldehyde 3-phosphate; Succinate semialdehyde; Pyridoxal; Glycolaldehyde; D-Erythrose 4-phosphate; Pyridoxine; Pyridoxamine; Pyridoxine phosphate; Pyridoxamine phosphate; 4-Pyridoxate; 4-Pyridoxolactone; 2-(Acetamidomethylene)succinate; 3-Hydroxy-2-methylpyridine-5-carboxylate; 4-Phospho-D-erythronate; 2-(Hydroxymethyl)-4-oxobutanoate; 3-Hydroxy-2-methylpyridine-4,5-dicarboxylate; 2-(Hydroxymethyl)-3-(acetamidomethylene)succinate; 3-Hydroxy-4-hydroxymethyl-2-methylpyridine-5-carboxylate; 2-Methyl-3-hydroxy-5-formylpyridine-4-carboxylate; Isopyridoxal; 5-Pyridoxolactone; 2-Oxo-3-hydroxy-4-phosphobutanoate; O-Phospho-4-hydroxy-L-threonine; 4-Hydroxy-L-threonine; 2-Amino-3-oxo-4-phosphonooxybutyrate; 3-Amino-2-oxopropyl phosphate

## Related pathways
  Glycolysis / Gluconeogenesis; Pentose phosphate pathway; Glyoxylate and dicarboxylate metabolism; Butanoate metabolism; Thiamine metabolism
